# Cell cycle organisation > organelle division > plastid division > FtsZ ring placement > assembly factor (MinE)

Organism: Trifolium pratense
Source: MapMan bin assignment (PLAZA 5.0)

Genes assigned to this bin (1):
- TPR.G30749

Identifier: 13.6.1.2.3
Parent bin: Cell cycle organisation > organelle division > plastid division > FtsZ ring placement
